Escherichia coli ZH063

Carbohydrate-active enzymes of this genome, by CAZy family (locus or protein name [GenBank protein]).
Taxonomy ID: 562
Lineage: cellular organisms; Bacteria; Pseudomonadati; Pseudomonadota; Gammaproteobacteria; Enterobacterales; Enterobacteriaceae; Escherichia
Glycoside Hydrolases (GH) in 50 proteins; GlycosylTransferases (GT) in 47 proteins; Carbohydrate Esterases (CE) in 6 proteins; Carbohydrate-Binding Modules (CBM) in 8 proteins

GH1
  AVR76_16030 [AMM39534.1]
  AVR76_21260 [AMM38710.1]
GH2
  AVR76_17615 (EbgA) [AMM38040.1]
  AVR76_08550 [AMM36384.1]
  AVR76_01865 (LacZ) [AMM35167.1]
GH3
  AVR76_12345 [AMM37082.1]
  AVR76_05980 [AMM35918.1]
GH4
  AVR76_23550 [AMM39119.1]
  AVR76_09160 [AMM36493.1]
GH8
  AVR76_19925 [AMM38466.1]
GH13
  AVR76_20155 (MalS) [AMM38507.1]
  AVR76_24220 [AMM39245.1]
  AVR76_10760 [AMM36792.1]
  AVR76_07560 [AMM36204.1]
GH23
  AVR76_14380 [AMM37461.1]
  AVR76_25025 [AMM39394.1]
  AVR76_16360 (MltC) [AMM37817.1]
  AVR76_06765 (EmtA) [AMM36060.1]
  AVR76_05055 [AMM35748.1]
GH23+CBM50+CBM50
  AVR76_01160 (MltD) [AMM35032.1]
GH24
  AVR76_10025 [AMM36656.1]
  AVR76_06240 [AMM35961.1]
GH25
  AVR76_12180 [AMM37051.1]
GH31
  AVR76_20610 [AMM38598.1]
  AVR76_00110 [AMM34835.1]
  AVR76_20645 [AMM38604.1]
GH32
  AVR76_15315 [AMM37627.1]
GH33
  AVR76_03420 [AMM35453.1]
GH37
  AVR76_19860 (TreF) [AMM38456.1]
  AVR76_06810 (TreA) [AMM36069.1]
GH38
  AVR76_03715 [AMM35505.1]
GH63
  AVR76_17635 [AMM38044.1]
GH65
  AVR76_07595 [AMM36211.1]
GH73
  AVR76_05850 (FlgJ) [AMM35893.1]
  AVR76_20150 [AMM38506.1]
GH77
  AVR76_19300 (MalQ) [AMM38349.1]
GH102
  AVR76_15505 (MltA) [AMM37663.1]
GH103
  AVR76_14940 [AMM37555.1]
GH104
  AVR76_11560 [AMM36933.1]
GH127
  AVR76_20235 [AMM38523.1]
GH186
  AVR76_05685 (MdoG) [AMM35861.1]
  AVR76_07885 (MdoD) [AMM36262.1]
GHnc
  AVR76_25880 (fragment) [AMM39797.1]
  AVR76_25310 [AMM39739.1]
  AVR76_15565 [AMM37672.1]
  AVR76_05930 [AMM35908.1]
GT2
  AVR76_11200 [AMM36867.1]
  AVR76_05565 [AMM35840.1]
  AVR76_05690 [AMM39451.1]
  AVR76_11885 [AMM36994.1]
  AVR76_20375 [AMM38551.1]
  AVR76_11860 [AMM36989.1]
  AVR76_11980 [AMM37013.1]
  AVR76_16865 [AMM37905.1]
  AVR76_12000 [AMM37017.1]
  AVR76_19935 (BcsA) [AMM38468.1]
  AVR76_13010 [AMM37206.1]
GT2+GT25
  AVR76_01315 [AMM35061.1]
GT4
  AVR76_11955 [AMM37008.1]
  AVR76_11865 [AMM36990.1]
  AVR76_11880 [AMM36993.1]
  AVR76_11925 [AMM37002.1]
  AVR76_20450 [AMM38566.1]
  AVR76_11990 [AMM37015.1]
  AVR76_20435 [AMM38563.1]
GT5
  AVR76_19365 (GlgA) [AMM38362.1]
GT8
  AVR76_20430 [AMM38562.1]
  AVR76_20425 [AMM38561.1]
GT9
  AVR76_20410 [AMM38558.1]
  AVR76_20400 [AMM38556.1]
  AVR76_20395 [AMM38555.1]
  AVR76_20455 [AMM38567.1]
GT19
  AVR76_01010 (LpxB) [AMM35008.1]
GT20
  AVR76_10310 [AMM36708.1]
GT26
  AVR76_21615 [AMM38772.1]
GT28
  AVR76_00500 (MurG) [AMM34909.1]
GT30
  AVR76_20460 [AMM38568.1]
GT35
  AVR76_19305 [AMM38350.1]
  AVR76_19360 [AMM38361.1]
GT45
  AVR76_16880 [AMM37907.1]
GT51
  AVR76_00835 (MrcB) [AMM34973.1]
  AVR76_19180 (MrcA) [AMM38328.1]
  AVR76_18250 (MtgA) [AMM38156.1]
  AVR76_14215 [AMM37429.1]
GT56
  AVR76_21605 [AMM38770.1]
GT73
  AVR76_20415 [AMM38559.1]
GT83
  AVR76_13025 (ArnT) [AMM37209.1]
GT107+GT107
  AVR76_16850 [AMM37902.1]
GT119
  AVR76_00495 [AMM34908.1]
  AVR76_03205 [AMM35417.1]
GT120
  AVR76_21610 [AMM38771.1]
GT121
  AVR76_20405 [AMM38557.1]
CE4+GH153
  AVR76_05570 (PgaB) [AMM35841.1]
CE8
  AVR76_03940 [AMM35541.1]
CE9
  AVR76_03395 (NagA) [AMM35448.1]
  AVR76_17895 [AMM38091.1]
CE11
  AVR76_00530 (LpxC) [AMM34915.1]
CEnc
  AVR76_24490 [AMM39297.1]
CBM5+CBM5+CBM5+CBM5+CBM5+GH18
  AVR76_18910 [AMM38275.1]
CBM48+GH13
  AVR76_19380 [AMM38365.1]
  AVR76_19375 [AMM38364.1]
CBM50
  AVR76_15845 [AMM37723.1]
  AVR76_14745 [AMM37522.1]
  AVR76_09815 [AMM36617.1]
  AVR76_15165 (NlpD) [AMM37597.1]